A KEGG organism pathway
Organism: Fulvitalea axinellae (Prokaryotes > Bacteria > Bacteroidota > Fulvitalea)
Derived from the reference map by orthology, which does not show that the pathway is active here.

## Reaction sequence 1
1. D-Galactose <=> alpha-D-Galactose (R10619, EC 5.1.3.3). Catalysed by aldose 1-epimerase: galM (FUAX_46500).
2. alpha-D-Galactose => alpha-D-Galactose 1-phosphate. ATP + alpha-D-Galactose <=> ADP + alpha-D-Galactose 1-phosphate (R01092, EC 2.7.1.6). Catalysed by galactokinase: FUAX_46520.
3. alpha-D-Galactose 1-phosphate + UDP-glucose <=> UDP-alpha-D-galactose + D-Glucose 1-phosphate. UDP-glucose + alpha-D-Galactose 1-phosphate <=> D-Glucose 1-phosphate + UDP-alpha-D-galactose (R00955, EC 2.7.7.12). Catalysed by UDPglucose--hexose-1-phosphate uridylyltransferase: FUAX_46510.
4. UDP-alpha-D-galactose <=> UDP-glucose. UDP-glucose <=> UDP-alpha-D-galactose (R00291, EC 5.1.3.2). Catalysed by UDP-glucose 4-epimerase: FUAX_32170.

## Further reactions
  D-Tagatose 6-phosphate <=> D-Tagatose 1,6-bisphosphate. D-Tagatose 6-phosphate + ATP <=> D-Tagatose 1,6-bisphosphate + ADP (R03236, EC 2.7.1.11). Catalysed by 6-phosphofructokinase 1: pfkA2 (FUAX_11570); ATP-dependent phosphofructokinase / diphosphate-dependent phosphofructokinase: pfp (FUAX_16560).
  D-Tagatose 6-phosphate <=> D-Tagatose 1,6-bisphosphate. CTP + D-Tagatose 6-phosphate <=> CDP + D-Tagatose 1,6-bisphosphate (R03237, EC 2.7.1.11). Catalysed by 6-phosphofructokinase 1: pfkA2.
  D-Tagatose 6-phosphate <=> D-Tagatose 1,6-bisphosphate. UTP + D-Tagatose 6-phosphate <=> UDP + D-Tagatose 1,6-bisphosphate (R03238, EC 2.7.1.11). Catalysed by 6-phosphofructokinase 1: pfkA2.
  D-Tagatose 6-phosphate <=> D-Tagatose 1,6-bisphosphate. ITP + D-Tagatose 6-phosphate <=> IDP + D-Tagatose 1,6-bisphosphate (R03239, EC 2.7.1.11). Catalysed by 6-phosphofructokinase 1: pfkA2.
  Lactose => alpha-D-Glucose + D-Galactose. Lactose + H2O <=> alpha-D-Glucose + D-Galactose (R01678, EC 3.2.1.23). Catalysed by beta-galactosidase: FUAX_00250, FUAX_05740, FUAX_10050, FUAX_10060, FUAX_14500, lacZ_1 (FUAX_19000), FUAX_23680, FUAX_24130, FUAX_29520, FUAX_39200, lacZ_2 (FUAX_41420), FUAX_45850, FUAX_46060, FUAX_46680, lacZ_3 (FUAX_46720), FUAX_47440, FUAX_51030.
  alpha-D-Glucose <=> alpha-D-Glucose 6-phosphate. ATP + alpha-D-Glucose <=> ADP + alpha-D-Glucose 6-phosphate (R01786, EC 2.7.1.2). Catalysed by glucokinase: FUAX_21900, FUAX_51130.
  Galactan => D-Galactose. Galactan + H2O <=> D-Galactose + Galactan (R01105, EC 3.2.1.23). Catalysed by beta-galactosidase: FUAX_00250, FUAX_05740, FUAX_10050, FUAX_10060, FUAX_14500, lacZ_1, FUAX_23680, FUAX_24130, FUAX_29520, FUAX_39200, lacZ_2, FUAX_45850, FUAX_46060, FUAX_46680, lacZ_3, FUAX_47440, FUAX_51030.
  alpha-D-Galactosyl-(1->3)-1D-myo-inositol <=> D-Galactose + myo-Inositol. alpha-D-Galactosyl-(1->3)-1D-myo-inositol + H2O <=> myo-Inositol + D-Galactose (R01194, EC 3.2.1.22). Catalysed by alpha-galactosidase: FUAX_10070, FUAX_41580, FUAX_51980.
  Raffinose => Sucrose. Raffinose + H2O <=> D-Galactose + Sucrose (R01103, EC 3.2.1.22). Catalysed by alpha-galactosidase: FUAX_10070, FUAX_41580, FUAX_51980.
  Sucrose => D-Glucose + D-Fructose. Sucrose + H2O <=> D-Fructose + D-Glucose (R00801, EC 3.2.1.20). Catalysed by alpha-glucosidase: susB_1 (FUAX_01600), FUAX_10080, aglA (FUAX_12420), FUAX_17530, FUAX_34280.
  Melibiose => D-Galactose + D-Glucose. Melibiose + H2O <=> D-Galactose + D-Glucose (R01101, EC 3.2.1.22). Catalysed by alpha-galactosidase: FUAX_10070, FUAX_41580, FUAX_51980.
  Stachyose => D-Galactose + Raffinose. Stachyose + H2O <=> Raffinose + D-Galactose (R03634, EC 3.2.1.22). Catalysed by alpha-galactosidase: FUAX_10070, FUAX_41580, FUAX_51980.
  D-Gal alpha 1->6D-Gal alpha 1->6D-Glucose => Melibiose + D-Galactose. D-Gal alpha 1->6D-Gal alpha 1->6D-Glucose + H2O <=> D-Galactose + Melibiose (R05549, EC 3.2.1.22). Catalysed by alpha-galactosidase: FUAX_10070, FUAX_41580, FUAX_51980.
  D-Glucose 1-phosphate <=> alpha-D-Glucose 6-phosphate (R00959, EC 5.4.2.2). Catalysed by phosphoglucomutase: FUAX_23340.
  3-beta-D-Galactosyl-sn-glycerol <=> Glycerol + D-Galactose. 3-beta-D-Galactosyl-sn-glycerol + H2O <=> D-Galactose + Glycerol (R01104, EC 3.2.1.22). Catalysed by alpha-galactosidase: FUAX_10070, FUAX_41580, FUAX_51980.
  Epimelibiose <=> D-Mannose + D-Galactose. Epimelibiose + H2O <=> D-Mannose + D-Galactose (R01329, EC 3.2.1.22). Catalysed by alpha-galactosidase: FUAX_10070, FUAX_41580, FUAX_51980.
  Melibiitol <=> D-Sorbitol + D-Galactose. Melibiitol + H2O <=> D-Sorbitol + D-Galactose (R02926, EC 3.2.1.22). Catalysed by alpha-galactosidase: FUAX_10070, FUAX_41580, FUAX_51980.

This pathway is Galactose metabolism - Fulvitalea axinellae.
KEGG pathway fax00052
Class: Metabolism > Carbohydrate metabolism

## Modules complete in this genome
  Galactose degradation, Leloir pathway, galactose => alpha-D-glucose-1P (M00632)
  UDP-Gal biosynthesis, Gal => UDP-Gal (M00554)
